Transferases: transferring nitrogenous groups (EC 2.6) in the metabolic network seed_Seed272561_1 of Chlamydia trachomatis serovar D (strain ATCC VR-885 / DSM 19411 / UW-3/Cx)

- L-glutamine:D-fructose-6-phosphate isomerase (deaminating) (rxn00555): beta-D-fructose 6-phosphate + L-glutamine <=> alpha-D-glucosamine 6-phosphate + L-glutamate [cytoplasm]. Genes: peg.835. EC 2.6.1.16
- 4-Hydroxy-L-glutamate:2-oxoglutarate aminotransferase (rxn02339): 4-hydroxy-2-oxoglutarate + L-glutamate <=> 2-oxoglutarate + (4S)-4-hydroxy-L-glutamate [cytoplasm]. Genes: peg.652. EC 2.6.1.23
- L-Aspartate:2-oxoglutarate aminotransferase (rxn00260): L-aspartate + 2-oxoglutarate <=> oxaloacetate + L-glutamate [cytoplasm]. Genes: peg.652. EC 2.6.1.1
- LL-2,6-diaminoheptanedioate:2-oxoglutarate aminotransferase (rxn07441): 2-oxoglutarate + (2S,6S)-2,6-diaminopimelate => H(+) + (S)-2,3,4,5-tetrahydrodipicolinate + L-glutamate + H2O [cytoplasm]. Genes: peg.398. EC 2.6.1.83
